MapMan bin: RNA biosynthesis
Species: Galdieria sulphuraria
Database: MapMan bin assignment (Mercator4 X4, Ensembl Plants 39)
Identifier: 15
Child terms with annotated genes: RNA biosynthesis > DNA-dependent RNA polymerase (Pol) complexes (13); RNA biosynthesis > RNA polymerase I-dependent transcription (2); RNA biosynthesis > RNA polymerase II-dependent transcription (56); RNA biosynthesis > RNA polymerase III-dependent transcription (9); RNA biosynthesis > siRNA biogenesis (2); RNA biosynthesis > rRNA biogenesis (3); RNA biosynthesis > transcriptional activation (80); RNA biosynthesis > organelle machineries (9)

RNA biosynthesis > DNA-dependent RNA polymerase (Pol) complexes (13):
Gasu_00770, Gasu_02440, Gasu_04920, Gasu_11020, Gasu_18000, Gasu_24140, Gasu_34130, Gasu_46620, Gasu_47150, Gasu_49590, Gasu_55820, Gasu_60420, Gasu_62110

RNA biosynthesis > RNA polymerase I-dependent transcription (2):
- Gasu_15970 (Myb-like DNA-binding protein REB1)
- Gasu_37960 (DNA-directed RNA polymerase I subunit A49)

RNA biosynthesis > RNA polymerase II-dependent transcription (56):
Gasu_05630, Gasu_06020, Gasu_10260, Gasu_10500, Gasu_11150, Gasu_11940, Gasu_13450, Gasu_15160, Gasu_15380, Gasu_16910, Gasu_17130, Gasu_19330, Gasu_19530, Gasu_19890, Gasu_23550, Gasu_25550, Gasu_25880, Gasu_26110, Gasu_26150, Gasu_28300, Gasu_29460, Gasu_30730, Gasu_31230, Gasu_31270, Gasu_32070,
Gasu_32940, Gasu_35830, Gasu_35890, Gasu_36600, Gasu_37670, Gasu_39290, Gasu_39630, Gasu_39910, Gasu_41140, Gasu_42590, Gasu_43640, Gasu_45830, Gasu_45930, Gasu_46100, Gasu_48900, Gasu_49010, Gasu_50800, Gasu_50950, Gasu_51340, Gasu_55060, Gasu_55140, Gasu_56400, Gasu_56650, Gasu_56790, Gasu_58180,
Gasu_58460, Gasu_58590, Gasu_59610, Gasu_60410, Gasu_60940, Gasu_62530

RNA biosynthesis > RNA polymerase III-dependent transcription (9):
Gasu_11250, Gasu_00360, Gasu_44890, Gasu_28850, Gasu_51900, Gasu_29820, Gasu_07390, Gasu_56230, Gasu_55060

RNA biosynthesis > siRNA biogenesis (2):
- Gasu_25880 (DNA mismatch repair protein MutS)
- Gasu_19530 (hexaprenyldihydroxybenzoate methyltransferase)

RNA biosynthesis > rRNA biogenesis (3):
- Gasu_07480 (ATP-dependent RNA helicase)
- Gasu_60620 (uncharacterized protein)
- Gasu_05330 (pumilio/Puf RNA-binding domain-containing protein)

RNA biosynthesis > transcriptional activation (80):
Gasu_41350, Gasu_03640, Gasu_44980, Gasu_13940, Gasu_02560, Gasu_54830, Gasu_33690, Gasu_24890, Gasu_27360, Gasu_53140, Gasu_45270, Gasu_59450, Gasu_55140, Gasu_15970, Gasu_60760, Gasu_19360, Gasu_06330, Gasu_42830, Gasu_04280, Gasu_39290, Gasu_28180, Gasu_18470, Gasu_54680, Gasu_23730, Gasu_31190,
Gasu_07000, Gasu_07140, Gasu_47810, Gasu_41660, Gasu_21780, Gasu_38680, Gasu_45990, Gasu_38150, Gasu_53860, Gasu_43450, Gasu_39020, Gasu_20940, Gasu_51590, Gasu_02340, Gasu_13060, Gasu_46760, Gasu_60130, Gasu_56040, Gasu_11100, Gasu_37900, Gasu_50660, Gasu_63830, Gasu_39610, Gasu_07570, Gasu_29480,
Gasu_28790, Gasu_57750, Gasu_18820, Gasu_63920, Gasu_23820, Gasu_41570, Gasu_56510, Gasu_43640, Gasu_09630, Gasu_18080, Gasu_32440, Gasu_39550, Gasu_18610, Gasu_16930, Gasu_54450, Gasu_09320, Gasu_00690, Gasu_46180, Gasu_02460, Gasu_43200, Gasu_52260, Gasu_18070, Gasu_56630, Gasu_44890, Gasu_63230,
Gasu_51330, Gasu_56460, Gasu_05010, Gasu_12500, Gasu_61560

RNA biosynthesis > organelle machineries (9):
- Gasu_40590
- Gasu_13440 (DNA-directed RNA polymerase, mitochondrial)
- Gasu_35420 (RNA polymerase primary sigma factor)
- Gasu_43280 (RNA polymerase primary sigma factor)
- Gasu_23670 (transcriptional antiterminator NusG)
- Gasu_17390 (RNA polymerase primary sigma factor)
- Gasu_28760 (RNA polymerase primary sigma factor)
- Gasu_54330 (RNA polymerase primary sigma factor)
- Gasu_40330
